A KEGG organism pathway
Organism: Vescimonas coprocola (Prokaryotes > Bacteria > Clostridia > Vescimonas)
Derived from the reference map by orthology, which does not show that the pathway is active here.

[Reactions]
Pantetheine 4'-phosphate <=> Dephospho-CoA. ATP + Pantetheine 4'-phosphate <=> Diphosphate + Dephospho-CoA (R03035, EC 2.7.7.3). Catalysed by pantetheine-phosphate adenylyltransferase: coaD (MM50RIKEN_04970).
Pantothenate => D-4'-Phosphopantothenate. ATP + Pantothenate <=> ADP + D-4'-Phosphopantothenate (R03018, EC 2.7.1.33). Catalysed by type III pantothenate kinase: coaX (MM50RIKEN_08640).
Pantetheine 4'-phosphate <=> Dephospho-CoA. Dephospho-CoA + H2O <=> Pantetheine 4'-phosphate + AMP (R03036, EC 3.6.1.9). Catalysed by nucleoside triphosphate diphosphatase: MM50RIKEN_00450.
CoA + Apo-[acyl-carrier protein] => Acyl-carrier protein + Adenosine 3',5'-bisphosphate. CoA + Apo-[acyl-carrier protein] <=> Adenosine 3',5'-bisphosphate + Acyl-carrier protein (R01625, EC 2.7.8.-). Catalysed by 4'-phosphopantetheinyl transferase: MM50RIKEN_05950.
(R)-2,3-Dihydroxy-3-methylbutanoate => 3-Methyl-2-oxobutanoic acid. (R)-2,3-Dihydroxy-3-methylbutanoate <=> 3-Methyl-2-oxobutanoic acid + H2O (R04441, EC 4.2.1.9). Catalysed by dihydroxy-acid dehydratase: ilvD (MM50RIKEN_16210).
5,6-Dihydrouracil => 3-Ureidopropionate. 5,6-Dihydrouracil + H2O <=> 3-Ureidopropionate (R02269, EC 3.5.2.2). Catalysed by dihydropyrimidinase: MM50RIKEN_05530.
Pantetheine => Pantetheine 4'-phosphate. ATP + Pantetheine <=> ADP + Pantetheine 4'-phosphate (R02971, EC 2.7.1.33). Catalysed by type III pantothenate kinase: coaX.
N-((R)-Pantothenoyl)-L-cysteine => (R)-4'-Phosphopantothenoyl-L-cysteine. ATP + N-((R)-Pantothenoyl)-L-cysteine <=> ADP + (R)-4'-Phosphopantothenoyl-L-cysteine (R04391, EC 2.7.1.33). Catalysed by type III pantothenate kinase: coaX.

Name of this pathway: Pantothenate and CoA biosynthesis - Vescimonas coprocola
KEGG pathway vcop00770
Class: Metabolism > Metabolism of cofactors and vitamins
